Path2Models BMID000000141629: genome-scale metabolic model of Ralstonia solanacearum PSI07
Generated automatically from KEGG and MetaCyc with the SuBliMinaL Toolbox for the Path2Models project (PMID 24180668). The file also holds 2319 placeholder transport steps without genes, one for each metabolite, which are not listed.

The model has 2420 reactions, 4577 metabolites and 2173 genes. Metabolites by compartment: intracellular 2272, extracellular 2272, biomass 33.
The model assigns no subsystems; reactions are grouped by the KEGG pathway of their KEGG reaction, so a group may be only a fragment of its pathway. Arrows are two-way because the pipeline did not curate directions.

Subsystems (reactions, genes):
- Reactions with no subsystem: 959, 830
- Purine metabolism: 107, 132
- Pyrimidine metabolism: 70, 76
- Arginine and proline metabolism: 54, 101
- Porphyrin and chlorophyll metabolism: 52, 64
- Pyruvate metabolism: 47, 87
- Fatty acid biosynthesis: 45, 27
- Glycolysis / Gluconeogenesis: 42, 67
- Glyoxylate and dicarboxylate metabolism: 40, 91
- Cysteine and methionine metabolism: 40, 58
- Glycine, serine and threonine metabolism: 39, 68
- Amino sugar and nucleotide sugar metabolism: 37, 50
- Methane metabolism: 36, 74
- Fatty acid degradation: 34, 42
- Benzoate degradation: 34, 72
- Carbon fixation pathways in prokaryotes: 32, 86
- Phenylalanine, tyrosine and tryptophan biosynthesis: 32, 59
- Propanoate metabolism: 30, 48
- Butanoate metabolism: 29, 63
- Aminobenzoate degradation: 29, 32
- Ubiquinone and other terpenoid-quinone biosynthesis: 29, 37
- Alanine, aspartate and glutamate metabolism: 29, 62
- Valine, leucine and isoleucine degradation: 28, 42
- Pentose phosphate pathway: 27, 41
- Glycerophospholipid metabolism: 27, 38
- Citrate cycle (TCA cycle): 26, 42
- Starch and sucrose metabolism: 26, 36
- One carbon pool by folate: 26, 25
- Nitrogen metabolism: 26, 47
- Phenylalanine metabolism: 26, 62
- Aminoacyl-tRNA biosynthesis: 26, 58
- Fatty acid elongation: 25, 21
- Valine, leucine and isoleucine biosynthesis: 24, 31
- Folate biosynthesis: 24, 26
- Tryptophan metabolism: 23, 43
- Tyrosine metabolism: 23, 57
- Pantothenate and CoA biosynthesis: 23, 41
- Nicotinate and nicotinamide metabolism: 22, 41
- Glutathione metabolism: 20, 36
- Histidine metabolism: 20, 40
- Chlorocyclohexane and chlorobenzene degradation: 20, 20
- Carbon fixation in photosynthetic organisms: 19, 39
- Terpenoid backbone biosynthesis: 18, 26
- Fructose and mannose metabolism: 17, 25
- Lysine biosynthesis: 17, 35
- Biotin metabolism: 17, 21
- Inositol phosphate metabolism: 16, 15
- beta-Alanine metabolism: 16, 25
- Lipopolysaccharide biosynthesis: 16, 28
- Xylene degradation: 16, 10
- Toluene degradation: 16, 14
- Sulfur metabolism: 15, 27
- Vitamin B6 metabolism: 15, 13
- Biosynthesis of unsaturated fatty acids: 14, 29
- Peptidoglycan biosynthesis: 14, 23
- Fluorobenzoate degradation: 14, 10
- Riboflavin metabolism: 14, 18
- Galactose metabolism: 13, 17
- Lysine degradation: 13, 30
- Ascorbate and aldarate metabolism: 12, 21
- Naphthalene degradation: 10, 9
- Thiamine metabolism: 10, 12
- Pentose and glucuronate interconversions: 9, 17
- Styrene degradation: 9, 20
- Streptomycin biosynthesis: 9, 15
- Glycerolipid metabolism: 9, 24
- alpha-Linolenic acid metabolism: 9, 21
- Chloroalkane and chloroalkene degradation: 8, 16
- Cyanoamino acid metabolism: 7, 11
- D-Glutamine and D-glutamate metabolism: 7, 25
- Dioxin degradation: 7, 7
- Selenocompound metabolism: 7, 18
- Steroid degradation: 7, 2
- Atrazine degradation: 6, 12
- Taurine and hypotaurine metabolism: 6, 20
- C5-Branched dibasic acid metabolism: 6, 15
- Phenylpropanoid biosynthesis: 6, 2
- Synthesis and degradation of ketone bodies: 5, 13
- Geraniol degradation: 5, 6
- Penicillin and cephalosporin biosynthesis: 5, 10
- Isoquinoline alkaloid biosynthesis: 5, 8
- Tropane, piperidine and pyridine alkaloid biosynthesis: 5, 12
- Limonene and pinene degradation: 5, 8
- Glucosinolate biosynthesis: 4, 4
- Caprolactam degradation: 4, 11
- Polycyclic aromatic hydrocarbon degradation: 4, 10
- Bisphenol degradation: 4, 1
- Polyketide sugar unit biosynthesis: 4, 9
- Nitrotoluene degradation: 4, 4
- Lipoic acid metabolism: 4, 2
- Caffeine metabolism: 4, 0
- Phosphonate and phosphinate metabolism: 3, 4
- D-Arginine and D-ornithine metabolism: 3, 1
- D-Alanine metabolism: 3, 6
- Butirosin and neomycin biosynthesis: 3, 5
- Ether lipid metabolism: 3, 2
- Arachidonic acid metabolism: 3, 8
- Carotenoid biosynthesis: 3, 2
- Retinol metabolism: 3, 4
- Novobiocin biosynthesis: 2, 8
- Betalain biosynthesis: 2, 1
- Ethylbenzene degradation: 2, 4
- Zeatin biosynthesis: 2, 2
- Sphingolipid metabolism: 2, 1
- Primary bile acid biosynthesis: 2, 1
- Benzoxazinoid biosynthesis: 1, 3
- Biosynthesis of vancomycin group antibiotics: 1, 3
- Tetracycline biosynthesis: 1, 6
- Aflatoxin biosynthesis: 1, 6
- Biosynthesis of type II polyketide products: 1, 2
- Stilbenoid, diarylheptanoid and gingerol biosynthesis: 1, 1
- Biosynthesis of ansamycins: 1, 1
- Brassinosteroid biosynthesis: 1, 1
- Biosynthesis of siderophore group nonribosomal peptides: 1, 1
- Linoleic acid metabolism: 1, 4
- Sesquiterpenoid and triterpenoid biosynthesis: 1, 0
- Insect hormone biosynthesis: 1, 0
- Drug metabolism - other enzymes: 1, 1
- Diterpenoid biosynthesis: 1, 1
- Steroid hormone biosynthesis: 1, 2

Biomass reaction BIOMASS_REACTION: glycine + L-tyrosine zwitterion + L-aspartate(1-) + L-lysinium(1+) + L-threonine zwitterion + L-isoleucine zwitterion + L-leucine zwitterion + L-valine zwitterion + L-argininium(1+) + L-asparagine zwitterion + glutamate(1-) + L-glutamine zwitterion + L-proline + L-histidine zwitterion + L-alanine zwitterion + L-serine + L-cysteine zwitterion + L-methionine zwitterion + L-phenylalanine + L-tryptophan zwitterion + AMP + GMP(3-) + CMP + UMP(2-) + dAMP + dGMP(2-) + dCMP(2-) + dTMP + glycogen + ATP => ADP + phosphate + biomass